One subsystem of Bipolaris_sorokiniana_COBRApy_compatible (JorgeAEP/JorgeEspejel_MasterThesis), a genome-scale metabolic model of Bipolaris sorokiniana: 11 reactions and 7 genes.

1. 4-carboxymethylenebut-2-en-4-olide lactonohydrolase, EC 3.1.1.45
   H2O + cis-4-Carboxymethylenebut-2-en-4-olide <=> 2-Maleylacetate  (system)
   Genes: COCSADRAFT_180082
   Note: Included by getKEGGModelForOrganism (using HMMs)

2. 4-carboxymethylenebut-2-en-4-olide lactonohydrolase, EC 3.1.1.45
   H2O + trans-4-Carboxymethylenebut-2-en-4-olide <=> 2-Maleylacetate  (system)
   Genes: COCSADRAFT_180082
   Note: Included by getKEGGModelForOrganism (using HMMs)

3. rxn02969, EC 1.13.11.1
   Oxygen + 4-Chlorocatechol <=> 3-Chloro-cis,cis-muconate  (system)
   Genes: COCSADRAFT_198016 or COCSADRAFT_185347
   Note: Included by getKEGGModelForOrganism (using HMMs)

4. chloroacetic acid halidohydrolase, EC 3.8.1.2, 3.8.1.3
   H2O + Chloroacetic acid <=> Glycolate + Hydrochloric acid  (system)
   Genes: COCSADRAFT_34962 or COCSADRAFT_37693 or COCSADRAFT_38225
   Note: Included by getKEGGModelForOrganism (using HMMs)

5. rxn03719, EC 1.14.11.-
   Oxygen + 2-Oxoglutarate + 2,4-Dichlorophenoxyacetate <=> CO2 + Succinate + Glyoxylate + 2,4-Dichlorophenol  (system)
   Genes: COCSADRAFT_186270
   Note: Included by getKEGGModelForOrganism (using HMMs)

6. rxn03786, EC 1.14.11.-
   Oxygen + 2-Oxoglutarate + 4-Chlorophenoxyacetate <=> CO2 + Succinate + Glyoxylate + 4-Chlorophenol  (system)
   Genes: COCSADRAFT_186270
   Note: Included by getKEGGModelForOrganism (using HMMs)

7. protoanemonin lactonohydrolase, EC 3.1.1.45
   H2O + Protoanemonin <=> cis-Acetylacrylate  (system)
   Genes: COCSADRAFT_180082
   Note: Included by getKEGGModelForOrganism (using HMMs)

8. rxn03801, EC 3.1.1.45
   H2O + cis-2-Chloro-4-carboxymethylenebut-2-en-1,4-olide <=> 2-Chloromaleylacetate  (system)
   Genes: COCSADRAFT_180082
   Note: Included by getKEGGModelForOrganism (using HMMs)

9. 4-carboxymethylenebut-2-en-4-olide lactonohydrolase, EC 3.1.1.45
   H2O + 2,5-Dichloro-carboxymethylenebut-2-en-4-olide <=> 2,5-Dichloro-4-oxohex-2-enedioate  (system)
   Genes: COCSADRAFT_180082
   Note: Included by getKEGGModelForOrganism (using HMMs)

10. tetrachlorocatechol:oxygen 1,2-oxidoreductase, EC 1.13.11.1
   Oxygen + Tetrachlorocatechol <=> Tetrachloro-cis,cis-muconate  (system)
   Genes: COCSADRAFT_198016 or COCSADRAFT_185347
   Note: Included by getKEGGModelForOrganism (using HMMs)

11. 2,3,5-trichlorodienelactone lactonohydrolase, EC 3.1.1.45
   H2O + 2,3,5-Trichlorodienelactone <=> 2,3,5-Trichloromaleylacetate  (system)
   Genes: COCSADRAFT_180082
   Note: Included by getKEGGModelForOrganism (using HMMs)

Genes: COCSADRAFT_180082, COCSADRAFT_198016, COCSADRAFT_185347, COCSADRAFT_34962, COCSADRAFT_37693, COCSADRAFT_38225, COCSADRAFT_186270

Subsystem: Chlorocyclohexane and chlorobenzene degradation